Staphyloxanthin biosynthesis in Adhaeribacter arboris

Class: Carotenoid biosynthesis. Proteins placed by automatic annotation (unreviewed entries).

Other members. Genes: AHMF7605_18160 (A0A2T2YIF8), AHMF7605_20225 (A0A2T2YJH7)
